Organism: Triticum dicoccoides
Source: MapMan bin assignment (PLAZA 5.0)

Genes assigned to this bin (5):
LOC119357128, LOC119357183, LOC119366409, LOC119368923, TRIDC2BG087330

MapMan bin: Protein modification > lipidation > glycophosphatidylinositol (GPI) anchor addition > GPI pre-assembly > N-acetylglucosaminyl-phosphatidylinositol de-N-acetylase (PIG-L)
Identifier: 18.3.4.1.2
Parent bin: Protein modification > lipidation > glycophosphatidylinositol (GPI) anchor addition > GPI pre-assembly
